Clusters of the STRING functional association network
Organism: Ornithorhynchus anatinus

Mixed, incl. Transmembrane proteins 14C, and Vesicle tethering to Golgi: TMEM164, TXLNA, TMEM14A, TMEM14C, TMEM205, TBC1D23, COX20, FAM91A1, SERTM1, F6R0K4_ORNAN, K7EHT9_ORNAN
Mixed, incl. Taxilin family, and Transmembrane proteins 14C: TMEM164, TXLNA, TMEM14A, TMEM205, SERTM1
Mixed, incl. Mesoderm induction early response protein/metastasis-associated protein, and The ELM2 (Egl-27 and MTA1 homology 2) domain is a small domain of unknown function. It is found in the MTA1 protein that is part of the NuRD complex PUBMED:10226007. The domain is usually found to the N terminus of a myb-like DNA binding domain SANT ...: C16orf87, MIER1, F7AYF4_ORNAN, MIER3, F7E534_ORNAN
Mixed, incl. Negative regulation of tumor necrosis factor-mediated signaling pathway, and Paralemmin: F6W7I7_ORNAN, F6QHC7_ORNAN, PALM2AKAP2, F6YJ83_ORNAN, RFLNB, TSHZ2, LGALS4, F6XF92_ORNAN, F6TP64_ORNAN, F7FLU7_ORNAN, ZC3HC1, F6YGT0_ORNAN, F7C6P6_ORNAN, MID2, TRAIP, F7FWP3_ORNAN, F7EUF5_ORNAN, K7EEX1_ORNAN
Mixed, incl. Paralemmin, and Negative regulation of tumor necrosis factor-mediated signaling pathway: F6W7I7_ORNAN, PALM2AKAP2, F6YJ83_ORNAN, TSHZ2, LGALS4, F6XF92_ORNAN, F6YGT0_ORNAN, F7C6P6_ORNAN, TRAIP, F7FWP3_ORNAN, F7EUF5_ORNAN
Paralemmin, and Teashirt family: F6W7I7_ORNAN, PALM2AKAP2, F6YJ83_ORNAN, TSHZ2, F6YGT0_ORNAN
Antimicrobial peptide production, and Negative regulation of tumor necrosis factor-mediated signaling pathway: LGALS4, F6XF92_ORNAN, TRAIP, F7FWP3_ORNAN, F7EUF5_ORNAN
Mixed, incl. FAM101 family, and Zymogen inhibition: F6QHC7_ORNAN, RFLNB, F6TP64_ORNAN, F7FLU7_ORNAN, ZC3HC1
Mixed, incl. Intracellular sodium activated potassium channel activity, and Regulation of commissural axon pathfinding by SLIT and ROBO: F7EYE4_ORNAN, K7E8Z6_ORNAN, K7ECR8_ORNAN, K7EET0_ORNAN, K7EFX6_ORNAN, K7EH05_ORNAN
Mixed, incl. Q-cell neuroblast polarisation, and Solute:proton antiporter activity: SPACA1, F6WAR7_ORNAN, AKAP14, F7AFX0_ORNAN, SLC25A18, RHPN1, SAMD12, CCDC62, F7E4U4_ORNAN, F7AYQ6_ORNAN, F7CSE5_ORNAN, F6QMB6_ORNAN, ADAM7, F7F253_ORNAN, FAM209B, F6YW10_ORNAN, CRISPLD2, SSMEM1, TM9SF3, F6U0M1_ORNAN, MARCHF6, ROPN1L, ODF3L1, LOC100088038, STARD7, ODF2L, F6PFY8_ORNAN, F7C3Z8_ORNAN, F6X713_ORNAN, AKAP4, F6WPL0_ORNAN, ODF3, F6VQN6_ORNAN, F7GDQ7_ORNAN, F7ET24_ORNAN, F7EC08_ORNAN, F7EAU4_ORNAN, F6Z391_ORNAN, F6ZTA1_ORNAN, SPATA16, F7ABC7_ORNAN, F7ABB8_ORNAN, F6RL55_ORNAN, TULP2, FAM71D, K7E7Y8_ORNAN, C2H12orf40, K7E928_ORNAN, K7EAF6_ORNAN, WDR54, SLC9B2, K7EC48_ORNAN, ODF4, IZUMO3, ACRBP, K7EDE0_ORNAN, K7EDP3_ORNAN, K7EFL8_ORNAN, K7EGE1_ORNAN, K7EHN1_ORNAN
Mixed, incl. Solute:proton antiporter activity, and Sperm fibrous sheath: AKAP14, F7AFX0_ORNAN, SLC25A18, RHPN1, SAMD12, F6QMB6_ORNAN, F7F253_ORNAN, FAM209B, F6YW10_ORNAN, CRISPLD2, MARCHF6, ROPN1L, ODF3L1, LOC100088038, STARD7, ODF2L, F7C3Z8_ORNAN, AKAP4, F6WPL0_ORNAN, ODF3, F7GDQ7_ORNAN, F6Z391_ORNAN, F6ZTA1_ORNAN, SPATA16, F7ABB8_ORNAN, TULP2, FAM71D, C2H12orf40, K7EAF6_ORNAN, WDR54, SLC9B2, K7EC48_ORNAN, ODF4, IZUMO3, K7EGE1_ORNAN
Mixed, incl. RHO GTPases Activate Rhotekin and Rhophilins, and Sperm fibrous sheath: RHPN1, SAMD12, F7F253_ORNAN, MARCHF6, ROPN1L, LOC100088038, STARD7, ODF2L, AKAP4, ODF3, F7GDQ7_ORNAN, F6Z391_ORNAN, SPATA16, K7EAF6_ORNAN, K7EC48_ORNAN, ODF4, IZUMO3
Mixed, incl. Outer dense fibre protein 2-related, and Izumo sperm-egg fusion, Ig domain-associated: F7F253_ORNAN, LOC100088038, ODF2L, ODF3, F7GDQ7_ORNAN, SPATA16, K7EAF6_ORNAN, K7EC48_ORNAN, ODF4, IZUMO3
Mixed, incl. Izumo sperm-egg fusion, Ig domain-associated, and Cellularization: LOC100088038, F7GDQ7_ORNAN, SPATA16, K7EAF6_ORNAN, IZUMO3
Mixed, incl. RHO GTPases Activate Rhotekin and Rhophilins, and Aveugle-like, SAM domain: RHPN1, SAMD12, MARCHF6, ROPN1L, STARD7, AKAP4, F6Z391_ORNAN
Mixed, incl. Solute:proton antiporter activity, and Organic cation transport: F7AFX0_ORNAN, SLC25A18, F6QMB6_ORNAN, FAM209B, F6YW10_ORNAN, F7C3Z8_ORNAN, F6ZTA1_ORNAN, F7ABB8_ORNAN, FAM71D, WDR54, SLC9B2, K7EGE1_ORNAN
Sodium/solute symporter superfamily, and Solute:proton antiporter activity: F6QMB6_ORNAN, F6YW10_ORNAN, F7C3Z8_ORNAN, SLC9B2, K7EGE1_ORNAN
Malate-aspartate shuttle, and Organic cation transport: F7AFX0_ORNAN, SLC25A18, F6ZTA1_ORNAN, F7ABB8_ORNAN, WDR54
Mixed, incl. Q-cell neuroblast polarisation, and Blastocyst hatching: SPACA1, F6WAR7_ORNAN, CCDC62, F7E4U4_ORNAN, F7AYQ6_ORNAN, F7CSE5_ORNAN, ADAM7, SSMEM1, TM9SF3, F6U0M1_ORNAN, F6PFY8_ORNAN, F6X713_ORNAN, F6VQN6_ORNAN, F7ET24_ORNAN, F7EC08_ORNAN, F7EAU4_ORNAN, F7ABC7_ORNAN, F6RL55_ORNAN, K7E7Y8_ORNAN, K7E928_ORNAN, ACRBP, K7EDE0_ORNAN, K7EDP3_ORNAN, K7EFL8_ORNAN, K7EHN1_ORNAN
Q-cell neuroblast polarisation, and Blastocyst hatching: SPACA1, F6WAR7_ORNAN, CCDC62, F7E4U4_ORNAN, F7AYQ6_ORNAN, F7CSE5_ORNAN, SSMEM1, TM9SF3, F6VQN6_ORNAN, F7ET24_ORNAN, F7EC08_ORNAN, F7EAU4_ORNAN, F7ABC7_ORNAN, F6RL55_ORNAN, K7E7Y8_ORNAN, K7E928_ORNAN, K7EDE0_ORNAN, K7EDP3_ORNAN, K7EFL8_ORNAN, K7EHN1_ORNAN
Q-cell neuroblast polarisation, and Blastocyst hatching: F6WAR7_ORNAN, CCDC62, F7AYQ6_ORNAN, F6VQN6_ORNAN, F7ET24_ORNAN, F7EC08_ORNAN, F7ABC7_ORNAN, F6RL55_ORNAN, K7E7Y8_ORNAN, K7E928_ORNAN, K7EDE0_ORNAN, K7EDP3_ORNAN, K7EFL8_ORNAN, K7EHN1_ORNAN
Q-cell neuroblast polarisation: F7ET24_ORNAN, F7EC08_ORNAN, K7E928_ORNAN, K7EDE0_ORNAN, K7EHN1_ORNAN
Blastocyst hatching, and Q-cell neuroblast polarisation: CCDC62, F7AYQ6_ORNAN, F6VQN6_ORNAN, F6RL55_ORNAN, K7EFL8_ORNAN
Mixed, incl. Nonaspanin (TM9SF), and Inner acrosomal membrane: SPACA1, F7E4U4_ORNAN, F7CSE5_ORNAN, SSMEM1, TM9SF3, F7EAU4_ORNAN
Mixed, incl. ADAM Cysteine-Rich Domain, and Acrosomal membrane: ADAM7, F6U0M1_ORNAN, F6PFY8_ORNAN, F6X713_ORNAN, ACRBP
Mixed, incl. Domain of unknown function DUF255, and Plasma membrane to endosome transport: F7CVM7_ORNAN, F6V6T3_ORNAN, F7E9I7_ORNAN, C11orf58, GGACT, CCDC3, CDC123, USP6NL, F7CDK7_ORNAN, SPATA7, K7E6M4_ORNAN, C2CD5, K7EED4_ORNAN, K7EES5_ORNAN, K7EH68_ORNAN, SPATA20
Domain of unknown function DUF255, and Protein of unknown function, DUF255: F6V6T3_ORNAN, F7E9I7_ORNAN, GGACT, K7EED4_ORNAN, SPATA20
Mixed, incl. Plasma membrane to endosome transport, and Positive regulation of vesicle fusion: F7CVM7_ORNAN, C11orf58, CCDC3, CDC123, USP6NL, F7CDK7_ORNAN, K7E6M4_ORNAN, C2CD5
Carboxyterminal post-translational modifications of tubulin, and Protein methylation: F7F6E6_ORNAN, F7FJF5_ORNAN, TPGS2, TTLL11, F7FZX0_ORNAN, F7G5I2_ORNAN, TTLL7, F6X995_ORNAN, F6W0N2_ORNAN, CCDC148, F6Q9D6_ORNAN, METTL22, OFCC1, F7BX99_ORNAN, F7DRQ7_ORNAN, EEF1AKMT1, BEND5, F7EIX2_ORNAN, F7FEE0_ORNAN, F6SUI8_ORNAN, AGBL1, LXN, SLC26A8, FAM173A, F7FRF1_ORNAN, METTL21C, F7GEX8_ORNAN, ATPSCKMT, KIAA1841, AGTPBP1, PBDC1, LRRC49, ETFBKMT, F6R122_ORNAN, FAM135A, TTLL1, KIN, F6UUJ6_ORNAN, F6XGL1_ORNAN, F6TSE6_ORNAN, TTLL12, F6YT87_ORNAN, F6XRQ0_ORNAN, F6RFK2_ORNAN, AGBL2, BEND5-2, K7EBX0_ORNAN, C3H11orf49, K7ECY0_ORNAN, EEF2KMT, C20H11orf65, K7EER6_ORNAN
Carboxyterminal post-translational modifications of tubulin, and Proteinase inhibitor I47, latexin: F7F6E6_ORNAN, F7FJF5_ORNAN, TPGS2, TTLL11, F7FZX0_ORNAN, F7G5I2_ORNAN, TTLL7, CCDC148, F6Q9D6_ORNAN, F7BX99_ORNAN, F7DRQ7_ORNAN, BEND5, F7EIX2_ORNAN, F7FEE0_ORNAN, F6SUI8_ORNAN, AGBL1, LXN, SLC26A8, KIAA1841, AGTPBP1, LRRC49, F6R122_ORNAN, FAM135A, TTLL1, F6UUJ6_ORNAN, F6XGL1_ORNAN, F6YT87_ORNAN, F6XRQ0_ORNAN, F6RFK2_ORNAN, AGBL2, BEND5-2, K7EBX0_ORNAN, C3H11orf49, C20H11orf65, K7EER6_ORNAN
Protein deglutamylation, and Protein-glutamic acid ligase activity: F7F6E6_ORNAN, TTLL11, F7FZX0_ORNAN, F7G5I2_ORNAN, TTLL7, F6Q9D6_ORNAN, F7BX99_ORNAN, F7DRQ7_ORNAN, BEND5, F6SUI8_ORNAN, AGBL1, LXN, SLC26A8, AGTPBP1, F6R122_ORNAN, F6XGL1_ORNAN, F6YT87_ORNAN, F6RFK2_ORNAN, AGBL2, BEND5-2
Protein-glutamic acid ligase activity, and Retrograde axonal transport of mitochondrion: F7F6E6_ORNAN, TTLL11, F7FZX0_ORNAN, TTLL7, F7BX99_ORNAN, BEND5, SLC26A8, F6R122_ORNAN, F6XGL1_ORNAN, F6RFK2_ORNAN, BEND5-2
Mixed, incl. Histone pre-mRNA stem-loop binding, and LEM domain: MIF4GD, ERI1, GTSF1, SLBP, ERI2, F7G4U4_ORNAN, K7E750_ORNAN
Protein-glutamic acid ligase activity: F7F6E6_ORNAN, TTLL11, F7FZX0_ORNAN, TTLL7, F6RFK2_ORNAN
Protein deglutamylation, and Proteinase inhibitor I47, latexin: F7G5I2_ORNAN, F7DRQ7_ORNAN, F6SUI8_ORNAN, AGBL1, LXN, F6YT87_ORNAN, AGBL2
Carboxyterminal post-translational modifications of tubulin, and Isotype switching: F7FJF5_ORNAN, TPGS2, F7FEE0_ORNAN, KIAA1841, LRRC49, TTLL1, F6UUJ6_ORNAN, F6XRQ0_ORNAN, K7EBX0_ORNAN, C3H11orf49, K7EER6_ORNAN
Protein serine/threonine phosphatase inhibitor activity, and Regulation of blastocyst development: TPGS2, LRRC49, TTLL1, F6XRQ0_ORNAN, K7EBX0_ORNAN, K7EER6_ORNAN
Protein methylation, and H4K20me3 modified histone binding: F6W0N2_ORNAN, METTL22, EEF1AKMT1, FAM173A, METTL21C, ATPSCKMT, PBDC1, ETFBKMT, KIN, F6TSE6_ORNAN, TTLL12, K7ECY0_ORNAN, EEF2KMT
Mixed, incl. Positive regulation of sensory perception of pain, and Lysine methyltransferase: FAM173A, METTL21C, ATPSCKMT, ETFBKMT, EEF2KMT
H4K20me3 modified histone binding, and Methyltransferase EEF1AKMT1/ZCCHC4: F6W0N2_ORNAN, EEF1AKMT1, PBDC1, TTLL12, K7ECY0_ORNAN
